L-phenylalanine biosynthesis in Sporofaciens musculi

Class: Amino-acid biosynthesis. Proteins placed by automatic annotation (unreviewed entries).

Sub-pathway: phenylpyruvate from prephenate
Step 1 of 1: prephenate dehydratase (EC 4.2.1.51); chorismate mutase (EC 5.4.99.5). Genes: pheA (GN277_10505, A0A7X3SIQ3)
  prephenate + H(+) = 3-phenylpyruvate + CO2 + H2O [RHEA:21648]
  chorismate = prephenate [RHEA:13897]
